Organism: Tripterygium wilfordii
Source: MapMan bin assignment (PLAZA 5.0)

Factor (5):
TWI75G1645, TWI34G1986, TWI34G0608, TWI60G1157, TWI34G0172

Factor (5):
TWI23G0774, TWI34G0978, TWI79G1344, TWI63G0826, TWI59G0018

MapMan bin: Vesicle trafficking > post-Golgi trafficking > coat protein recruiting > ARF-GTPase guanyl-nucleotide exchange
Identifier: 22.3.2.2
Parent bin: Vesicle trafficking > post-Golgi trafficking > coat protein recruiting
Child terms with annotated genes: Vesicle trafficking > post-Golgi trafficking > coat protein recruiting > ARF-GTPase guanyl-nucleotide exchange > ARF-GEF factor (GBF) (5); Vesicle trafficking > post-Golgi trafficking > coat protein recruiting > ARF-GTPase guanyl-nucleotide exchange > ARF-GEF factor (BIG) (5)
